EMBL GEMs Halioglobus japonicus NBRC 107739: Cell Envelope Biosynthesis
Organism: Halioglobus japonicus NBRC 107739
102 reactions and 45 genes.
The model file names no subsystems; reactions are grouped by the subsystem or pathway that their identifiers have in BiGG, VMH, KEGG or MetaCyc, so a group may be only a fragment of its pathway.

1. 3-oxoacyl-[acyl-carrier-protein] reductase (n-C4:0) (3OAR40), EC 1.1.1.100
   Acetoacetyl-ACP + H+ + NADPH <-> (3R)-3-Hydroxyacyl-[acyl-carrier protein] + NADP+  (cytosol)
   Genes: WP_084198796.1 or WP_084199844.1 or WP_084199964.1 or WP_084200009.1 or WP_084200160.1 or WP_084200165.1 or WP_084200550.1

2. 3-hydroxyacyl-[acyl-carrier-protein] dehydratase (n-C4:0) (3HAD40), EC 4.2.1.58
   (3R)-3-Hydroxyacyl-[acyl-carrier protein] -> But-2-enoyl-[acyl-carrier protein] + H2O  (cytosol)
   Genes: WP_066055645.1 or WP_084198936.1

3. Enoyl-[acyl-carrier-protein] reductase (NADH) (n-C4:0) (EAR40x), EC 2.3.1.-
   But-2-enoyl-[acyl-carrier protein] + H+ + NADH -> Butyryl-ACP (n-C4:0ACP) + NAD+  (cytosol)
   Genes: WP_066051523.1

4. 3-oxoacyl-[acyl-carrier-protein] synthase (n-C6:0) (3OAS60), EC 2.3.1.86
   Butyryl-ACP (n-C4:0ACP) + H+ + Malonyl-[acyl-carrier protein] -> 3-Oxohexanoyl-[acyl-carrier protein] + Acyl carrier protein + CO2  (cytosol)
   Genes: WP_084198515.1 or WP_084199682.1 or WP_084200007.1

5. 3-oxoacyl-[acyl-carrier-protein] reductase (n-C6:0) (3OAR60), EC 2.3.1.86
   3-Oxohexanoyl-[acyl-carrier protein] + H+ + NADPH <-> (R)-3-Hydroxyhexanoyl-[acyl-carrier protein] + NADP+  (cytosol)
   Genes: WP_084198796.1 or WP_084199844.1 or WP_084199964.1 or WP_084200009.1 or WP_084200160.1 or WP_084200165.1 or WP_084200550.1

6. 3-hydroxyacyl-[acyl-carrier-protein] dehydratase (n-C6:0) (3HAD60), EC 4.2.1.59
   (R)-3-Hydroxyhexanoyl-[acyl-carrier protein] -> H2O + Trans-Hex-2-enoyl-[acyl-carrier protein]  (cytosol)
   Genes: WP_066055645.1 or WP_084198936.1

7. Enoyl-[acyl-carrier-protein] reductase (NADH) (n-C6:0) (EAR60x), EC 2.3.1.-
   H+ + NADH + Trans-Hex-2-enoyl-[acyl-carrier protein] -> Hexanoyl-ACP (n-C6:0ACP) + NAD+  (cytosol)
   Genes: WP_066051523.1

8. 3-oxoacyl-[acyl-carrier-protein] synthase (n-C8:0) (3OAS80), EC 2.3.1.86
   H+ + Hexanoyl-ACP (n-C6:0ACP) + Malonyl-[acyl-carrier protein] -> 3-Oxooctanoyl-[acyl-carrier protein] + Acyl carrier protein + CO2  (cytosol)
   Genes: WP_084198515.1 or WP_084199682.1 or WP_084200007.1

9. 3-oxoacyl-[acyl-carrier-protein] reductase (n-C8:0) (3OAR80), EC 2.3.1.86
   3-Oxooctanoyl-[acyl-carrier protein] + H+ + NADPH <-> (R)-3-Hydroxyoctanoyl-[acyl-carrier protein] + NADP+  (cytosol)
   Genes: WP_084198796.1 or WP_084199844.1 or WP_084199964.1 or WP_084200009.1 or WP_084200160.1 or WP_084200165.1 or WP_084200550.1

10. 3-hydroxyacyl-[acyl-carrier-protein] dehydratase (n-C8:0) (3HAD80), EC 4.2.1.59
   (R)-3-Hydroxyoctanoyl-[acyl-carrier protein] -> H2O + Trans-Oct-2-enoyl-[acyl-carrier protein]  (cytosol)
   Genes: WP_066055645.1 or WP_084198936.1

11. Enoyl-[acyl-carrier-protein] reductase (NADH) (n-C8:0) (EAR80x), EC 2.3.1.-
   H+ + NADH + Trans-Oct-2-enoyl-[acyl-carrier protein] -> NAD+ + Octanoyl-ACP (n-C8:0ACP)  (cytosol)
   Genes: WP_066051523.1

12. 3-oxoacyl-[acyl-carrier-protein] synthase (n-C10:0) (3OAS100), EC 2.3.1.86
   H+ + Malonyl-[acyl-carrier protein] + Octanoyl-ACP (n-C8:0ACP) -> 3-Oxodecanoyl-[acyl-carrier protein] + Acyl carrier protein + CO2  (cytosol)
   Genes: WP_084198515.1 or WP_084199682.1 or WP_084200007.1

13. 3-oxoacyl-[acyl-carrier-protein] reductase (n-C10:0) (3OAR100), EC 2.3.1.86
   3-Oxodecanoyl-[acyl-carrier protein] + H+ + NADPH <-> (R)-3-Hydroxydecanoyl-[acyl-carrier protein] + NADP+  (cytosol)
   Genes: WP_084198796.1 or WP_084199844.1 or WP_084199964.1 or WP_084200009.1 or WP_084200160.1 or WP_084200165.1 or WP_084200550.1

14. 3-hydroxyacyl-[acyl-carrier-protein] dehydratase (n-C10:0) (3HAD100), EC 4.2.1.59
   (R)-3-Hydroxydecanoyl-[acyl-carrier protein] -> H2O + Trans-Dec-2-enoyl-[acyl-carrier protein]  (cytosol)
   Genes: WP_066055645.1 or WP_084198936.1

15. Enoyl-[acyl-carrier-protein] reductase (NADH) (n-C10:0) (EAR100x), EC 2.3.1.-
   H+ + NADH + Trans-Dec-2-enoyl-[acyl-carrier protein] -> Decanoyl-ACP (n-C10:0ACP) + NAD+  (cytosol)
   Genes: WP_066051523.1

16. 3-oxoacyl-[acyl-carrier-protein] synthase (n-C12:0) (3OAS120), EC 2.3.1.86
   Decanoyl-ACP (n-C10:0ACP) + H+ + Malonyl-[acyl-carrier protein] -> 3-Oxododecanoyl-[acyl-carrier protein] + Acyl carrier protein + CO2  (cytosol)
   Genes: WP_084198515.1 or WP_084199682.1 or WP_084200007.1

17. 3-oxoacyl-[acyl-carrier-protein] reductase (n-C12:0) (3OAR120), EC 2.3.1.86
   3-Oxododecanoyl-[acyl-carrier protein] + H+ + NADPH <-> (R)-3-Hydroxydodecanoyl-[acyl-carrier protein] + NADP+  (cytosol)
   Genes: WP_084198796.1 or WP_084199844.1 or WP_084199964.1 or WP_084200009.1 or WP_084200160.1 or WP_084200165.1 or WP_084200550.1

18. 3-hydroxyacyl-[acyl-carrier-protein] dehydratase (n-C12:0) (3HAD120), EC 4.2.1.59
   (R)-3-Hydroxydodecanoyl-[acyl-carrier protein] -> H2O + Trans-Dodec-2-enoyl-[acyl-carrier protein]  (cytosol)
   Genes: WP_066055645.1 or WP_084198936.1

19. Enoyl-[acyl-carrier-protein] reductase (NADH) (n-C12:0) (EAR120x), EC 2.3.1.-
   H+ + NADH + Trans-Dodec-2-enoyl-[acyl-carrier protein] -> Dodecanoyl-ACP (n-C12:0ACP) + NAD+  (cytosol)
   Genes: WP_066051523.1

20. 3-oxoacyl-[acyl-carrier-protein] synthase (n-C14:0) (3OAS140), EC 2.3.1.86
   Dodecanoyl-ACP (n-C12:0ACP) + H+ + Malonyl-[acyl-carrier protein] -> 3-Oxotetradecanoyl-[acyl-carrier protein] + Acyl carrier protein + CO2  (cytosol)
   Genes: WP_084198515.1 or WP_084199682.1 or WP_084200007.1

21. 3-oxoacyl-[acyl-carrier-protein] reductase (n-C14:0) (3OAR140), EC 2.3.1.86
   3-Oxotetradecanoyl-[acyl-carrier protein] + H+ + NADPH <-> (R)-3-Hydroxytetradecanoyl-[acyl-carrier protein] + NADP+  (cytosol)
   Genes: WP_084198796.1 or WP_084199844.1 or WP_084199964.1 or WP_084200009.1 or WP_084200160.1 or WP_084200165.1 or WP_084200550.1

22. 3-hydroxyacyl-[acyl-carrier-protein] dehydratase (n-C14:0) (3HAD140), EC 4.2.1.59
   (R)-3-Hydroxytetradecanoyl-[acyl-carrier protein] -> H2O + Trans-Tetradec-2-enoyl-[acyl-carrier protein]  (cytosol)
   Genes: WP_066055645.1 or WP_084198936.1

23. Enoyl-[acyl-carrier-protein] reductase (NADH) (n-C14:0) (EAR140x), EC 2.3.1.-
   H+ + NADH + Trans-Tetradec-2-enoyl-[acyl-carrier protein] -> Myristoyl-ACP (n-C14:0ACP) + NAD+  (cytosol)
   Genes: WP_066051523.1

24. 3-oxoacyl-[acyl-carrier-protein] synthase (n-C16:0) (3OAS160), EC 2.3.1.86
   H+ + Malonyl-[acyl-carrier protein] + Myristoyl-ACP (n-C14:0ACP) -> 3-Oxohexadecanoyl-[acyl-carrier protein] + Acyl carrier protein + CO2  (cytosol)
   Genes: WP_084198515.1 or WP_084199682.1 or WP_084200007.1

25. 3-oxoacyl-[acyl-carrier-protein] reductase (n-C16:0) (3OAR160), EC 2.3.1.86
   3-Oxohexadecanoyl-[acyl-carrier protein] + H+ + NADPH <-> R-3-hydroxypalmitoyl-[acyl-carrier protein] + NADP+  (cytosol)
   Genes: WP_084198796.1 or WP_084199844.1 or WP_084199964.1 or WP_084200009.1 or WP_084200160.1 or WP_084200165.1 or WP_084200550.1

26. 3-hydroxyacyl-[acyl-carrier-protein] dehydratase (n-C16:0) (3HAD160), EC 4.2.1.59
   R-3-hydroxypalmitoyl-[acyl-carrier protein] -> H2O + Trans-Hexadec-2-enoyl-[acyl-carrier protein]  (cytosol)
   Genes: WP_066055645.1 or WP_084198936.1

27. Enoyl-[acyl-carrier-protein] reductase (NADH) (n-C16:0) (EAR160x), EC 1.3.1.9
   H+ + NADH + Trans-Hexadec-2-enoyl-[acyl-carrier protein] -> NAD+ + Palmitoyl-ACP (n-C16:0ACP)  (cytosol)
   Genes: WP_066051523.1

28. 3-oxoacyl-[acyl-carrier-protein] synthase (n-C18:0) (3OAS180), EC 2.3.1.41
   H+ + Malonyl-[acyl-carrier protein] + Palmitoyl-ACP (n-C16:0ACP) -> 3-Oxooctadecanoyl-[acyl-carrier protein] + Acyl carrier protein + CO2  (cytosol)
   Genes: WP_084198515.1 or WP_084199682.1 or WP_084200007.1

29. 3-oxoacyl-[acyl-carrier-protein] reductase (n-C18:0) (3OAR180), EC 1.1.1.100
   3-Oxooctadecanoyl-[acyl-carrier protein] + H+ + NADPH <-> (R)-3-Hydroxyoctadecanoyl-[acyl-carrier protein] + NADP+  (cytosol)
   Genes: WP_084198796.1 or WP_084199844.1 or WP_084199964.1 or WP_084200009.1 or WP_084200160.1 or WP_084200165.1 or WP_084200550.1

30. 3-hydroxyacyl-[acyl-carrier-protein] dehydratase (n-C18:0) (3HAD180), EC 4.2.1.61
   (R)-3-Hydroxyoctadecanoyl-[acyl-carrier protein] -> H2O + Trans-octadec-2-enoyl-[acyl-carrier protein]  (cytosol)
   Genes: WP_066055645.1 or WP_084198936.1

31. Enoyl-[acyl-carrier-protein] reductase (NADH) (n-C18:0) (EAR180x), EC 1.3.1.9
   H+ + NADH + Trans-octadec-2-enoyl-[acyl-carrier protein] -> NAD+ + Octadecanoyl-ACP (n-C18:0ACP)  (cytosol)
   Genes: WP_066051523.1

32. Acyl-[acyl-carrier-protein] synthetase (n-C14:0) (AACPS1), EC 6.2.1.20
   Acyl carrier protein + ATP + Tetradecanoate (n-C14:0) -> AMP + Myristoyl-ACP (n-C14:0ACP) + Diphosphate  (cytosol)
   Genes: WP_084197977.1

33. Acyl-[acyl-carrier-protein] synthetase  (n-C14:1) (AACPS2), EC 6.2.1.20
   Acyl carrier protein + ATP + Tetradecenoate (n-C14:1) -> AMP + Diphosphate + Cis-tetradec-7-enoyl-[acyl-carrier protein] (n-C14:1)  (cytosol)
   Genes: WP_084197977.1

34. 3-oxoacyl-[acyl-carrier-protein] synthase (n-C16:1) (3OAS161), EC 2.3.1.41
   H+ + Malonyl-[acyl-carrier protein] + Cis-tetradec-7-enoyl-[acyl-carrier protein] (n-C14:1) -> 3-oxo-cis-palm-9-eoyl-[acyl-carrier protein] + Acyl carrier protein + CO2  (cytosol)
   Genes: WP_084198515.1 or WP_084199682.1

35. 3-oxoacyl-[acyl-carrier-protein] reductase (n-C16:1) (3OAR161), EC 1.1.1.100
   3-oxo-cis-palm-9-eoyl-[acyl-carrier protein] + H+ + NADPH -> (R)-3-hydroxy-cis-palm-9-eoyl-[acyl-carrier protein] + NADP+  (cytosol)
   Genes: WP_084198796.1 or WP_084199844.1 or WP_084199964.1 or WP_084200009.1 or WP_084200160.1 or WP_084200165.1 or WP_084200550.1

36. 3-hydroxyacyl-[acyl-carrier-protein] dehydratase (n-C16:1) (3HAD161), EC 4.2.1.61
   (R)-3-hydroxy-cis-palm-9-eoyl-[acyl-carrier protein] -> H2O + Trans-3-cis-9-palmitoleoyl-[acyl-carrier protein]  (cytosol)
   Genes: WP_066055645.1 or WP_084198936.1

37. Enoyl-[acyl-carrier-protein] reductase (NADH) (n-C16:1) (EAR161x), EC 1.3.1.9
   H+ + NADH + Trans-3-cis-9-palmitoleoyl-[acyl-carrier protein] -> Cis-hexadec-9-enoyl-[acyl-carrier protein] (n-C16:1) + NAD+  (cytosol)
   Genes: WP_066051523.1

38. 3-oxoacyl-[acyl-carrier-protein] synthase (n-C18:1) (3OAS181), EC 2.3.1.179
   H+ + Cis-hexadec-9-enoyl-[acyl-carrier protein] (n-C16:1) + Malonyl-[acyl-carrier protein] -> 3-oxo-cis-vacc-11-enoyl-[acyl-carrier protein] + Acyl carrier protein + CO2  (cytosol)
   Genes: WP_084198515.1 or WP_084199682.1 or WP_084200007.1

39. 3-oxoacyl-[acyl-carrier-protein] reductase (n-C18:1) (3OAR181), EC 1.1.1.100
   3-oxo-cis-vacc-11-enoyl-[acyl-carrier protein] + H+ + NADPH -> (R)-3-hydroxy-cis-vacc-11-enoyl-[acyl-carrier protein] + NADP+  (cytosol)
   Genes: WP_084198796.1 or WP_084199844.1 or WP_084199964.1 or WP_084200009.1 or WP_084200160.1 or WP_084200165.1 or WP_084200550.1

40. 3-hydroxyacyl-[acyl-carrier-protein] dehydratase (n-C18:1) (3HAD181), EC 4.2.1.61
   (R)-3-hydroxy-cis-vacc-11-enoyl-[acyl-carrier protein] -> H2O + Trans-3-cis-11-vacceoyl-[acyl-carrier protein]  (cytosol)
   Genes: WP_066055645.1 or WP_084198936.1

41. Enoyl-[acyl-carrier-protein] reductase (NADH) (n-C18:1) (EAR181x), EC 1.3.1.9
   H+ + NADH + Trans-3-cis-11-vacceoyl-[acyl-carrier protein] -> NAD+ + Cis-octadec-11-enoyl-[acyl-carrier protein] (n-C18:1)  (cytosol)
   Genes: WP_066051523.1

42. Acyl-[acyl-carrier-protein] synthetase  (n-C16:0) (AACPS3), EC 6.2.1.20
   Acyl carrier protein + ATP + Hexadecanoate (n-C16:0) -> AMP + Palmitoyl-ACP (n-C16:0ACP) + Diphosphate  (cytosol)
   Genes: WP_084197977.1

43. Acyl-[acyl-carrier-protein] synthetase  (n-C16:1) (AACPS4)
   Acyl carrier protein + ATP + Hexadecenoate (n-C16:1) -> AMP + Cis-hexadec-9-enoyl-[acyl-carrier protein] (n-C16:1) + Diphosphate  (cytosol)
   Genes: WP_084197977.1

44. Acyl-[acyl-carrier-protein] synthetase  (n-C18:1) (AACPS5)
   Acyl carrier protein + ATP + Octadecenoate (n-C18:1) -> AMP + Cis-octadec-11-enoyl-[acyl-carrier protein] (n-C18:1) + Diphosphate  (cytosol)
   Genes: WP_084197977.1

45. Acyl-[acyl-carrier-protein] synthetase  (n-C18:0) (AACPS6), EC 6.2.1.20
   Acyl carrier protein + ATP + Octadecanoate (n-C18:0) -> AMP + Octadecanoyl-ACP (n-C18:0ACP) + Diphosphate  (cytosol)
   Genes: WP_084197977.1

46. Acyl-[acyl-carrier-protein] synthetase  (n-C12:0) (AACPS7), EC 6.2.1.
   Acyl carrier protein + ATP + Dodecanoate (n-C12:0) -> AMP + Dodecanoyl-ACP (n-C12:0ACP) + Diphosphate  (cytosol)
   Genes: WP_084197977.1

47. Acyl-[acyl-carrier-protein] synthetase  (n-C10:0) (AACPS8), EC 6.2.1.20
   Acyl carrier protein + ATP + Decanoate (n-C10:0) -> AMP + Decanoyl-ACP (n-C10:0ACP) + Diphosphate  (cytosol)
   Genes: WP_084197977.1

48. Acyl-[acyl-carrier-protein] synthetase  (n-C8:0) (AACPS9), EC 6.2.1.
   Acyl carrier protein + ATP + Octanoate (n-C8:0) -> AMP + Octanoyl-ACP (n-C8:0ACP) + Diphosphate  (cytosol)
   Genes: WP_084197977.1

49. Trans-2-decenoyl-ACP isomerase (T2DECAI)
   Trans-Dec-2-enoyl-[acyl-carrier protein] <-> Cis-dec-3-enoyl-[acyl-carrier protein] (n-C10:1)  (cytosol)
   Genes: WP_066055645.1

50. 3-oxoacyl-[acyl-carrier-protein] synthase (n-C12:1) (3OAS121), EC 2.3.1.41
   Cis-dec-3-enoyl-[acyl-carrier protein] (n-C10:1) + H+ + Malonyl-[acyl-carrier protein] -> 3-oxo-cis-dodec-5-enoyl-[acyl-carrier protein] + Acyl carrier protein + CO2  (cytosol)
   Genes: WP_084198515.1 or WP_084199682.1

51. 3-oxoacyl-[acyl-carrier-protein] reductase (n-C12:1) (3OAR121), EC 1.1.1.100
   3-oxo-cis-dodec-5-enoyl-[acyl-carrier protein] + H+ + NADPH -> (R)-3-hydroxy-cis-dodec-5-enoyl-[acyl-carrier protein] + NADP+  (cytosol)
   Genes: WP_084198796.1 or WP_084199844.1 or WP_084199964.1 or WP_084200009.1 or WP_084200160.1 or WP_084200165.1 or WP_084200550.1

52. 3-hydroxyacyl-[acyl-carrier-protein] dehydratase (n-C12:1) (3HAD121), EC 4.2.1.61
   (R)-3-hydroxy-cis-dodec-5-enoyl-[acyl-carrier protein] -> H2O + Trans-3-cis-5-dodecenoyl-[acyl-carrier protein]  (cytosol)
   Genes: WP_066055645.1 or WP_084198936.1

53. Enoyl-[acyl-carrier-protein] reductase (NADH) (n-C12:1) (EAR121x), EC 1.3.1.9
   H+ + NADH + Trans-3-cis-5-dodecenoyl-[acyl-carrier protein] -> Cis-dodec-5-enoyl-[acyl-carrier protein] (n-C12:1) + NAD+  (cytosol)
   Genes: WP_066051523.1

54. 3-oxoacyl-[acyl-carrier-protein] synthase (n-C14:1) (3OAS141), EC 2.3.1.41
   Cis-dodec-5-enoyl-[acyl-carrier protein] (n-C12:1) + H+ + Malonyl-[acyl-carrier protein] -> 3-oxo-cis-myristol-7-eoyl-[acyl-carrier protein] + Acyl carrier protein + CO2  (cytosol)
   Genes: WP_084198515.1 or WP_084199682.1

55. 3-oxoacyl-[acyl-carrier-protein] reductase (n-C14:1) (3OAR141), EC 1.1.1.100
   3-oxo-cis-myristol-7-eoyl-[acyl-carrier protein] + H+ + NADPH -> (R)-3-hydroxy-cis-myristol-7-eoyl-[acyl-carrier protein] + NADP+  (cytosol)
   Genes: WP_084198796.1 or WP_084199844.1 or WP_084199964.1 or WP_084200009.1 or WP_084200160.1 or WP_084200165.1 or WP_084200550.1

56. 3-hydroxyacyl-[acyl-carrier-protein] dehydratase (n-C14:1) (3HAD141), EC 4.2.1.61
   (R)-3-hydroxy-cis-myristol-7-eoyl-[acyl-carrier protein] -> H2O + Trans-3-cis-7-myristoleoyl-[acyl-carrier protein]  (cytosol)
   Genes: WP_066055645.1 or WP_084198936.1

57. Enoyl-[acyl-carrier-protein] reductase (NADH) (n-C14:1) (EAR141x), EC 1.3.1.9
   H+ + NADH + Trans-3-cis-7-myristoleoyl-[acyl-carrier protein] -> NAD+ + Cis-tetradec-7-enoyl-[acyl-carrier protein] (n-C14:1)  (cytosol)
   Genes: WP_066051523.1

58. D-alanine-D-alanine ligase (reversible) (ALAALAr), EC 6.3.2.4
   2 D-Alanine + ATP <-> ADP + D-Alanyl-D-alanine + H+ + Phosphate  (cytosol)
   Genes: WP_066050480.1

59. UDP-N-acetylmuramoyl-L-alanyl-D-glutamyl-meso-2,6-diaminopimeloyl-D-alanyl-D-alanine synthetase (UGMDDS), EC 6.3.2.10
   D-Alanyl-D-alanine + ATP + UDP-N-acetylmuramoyl-L-alanyl-D-gamma-glutamyl-meso-2,6-diaminopimelate -> ADP + H+ + Phosphate + UDP-N-acetylmuramoyl-L-alanyl-D-glutamyl-meso-2,6-diaminopimeloyl-D-alanyl-D-alanine  (cytosol)
   Genes: WP_084200745.1

60. Phospho-N-acetylmuramoyl-pentapeptide-transferase (meso-2,6-diaminopimelate) (PAPPT3), EC 2.7.8.13
   Undecaprenyl phosphate + UDP-N-acetylmuramoyl-L-alanyl-D-glutamyl-meso-2,6-diaminopimeloyl-D-alanyl-D-alanine -> Undecaprenyl-diphospho-N-acetylmuramoyl-L-alanyl-D-glutamyl-meso-2,6-diaminopimeloyl-D-alanyl-D-alanine + UMP  (cytosol)
   Genes: WP_084200744.1

61. UDP-N-acetylglucosamine-N-acetylmuramyl-(pentapeptide)pyrophosphoryl-undecaprenol N-acetylglucosamine transferase (UAGPT3), EC 2.4.1.227
   UDP-N-acetyl-D-glucosamine + Undecaprenyl-diphospho-N-acetylmuramoyl-L-alanyl-D-glutamyl-meso-2,6-diaminopimeloyl-D-alanyl-D-alanine -> H+ + Undecaprenyl-diphospho-N-acetylmuramoyl-(N-acetylglucosamine)-L-ala-D-glu-meso-2,6-diaminopimeloyl-D-ala-D-ala + UDP  (cytosol)
   Genes: WP_084200742.1

62. Fatty-acid-CoA ligase (decanoate transport via vectoral Co-A coupling) (FACOAL100t2pp)
   ATP [cytosol] + CoA [cytosol] + Decanoate (n-C10:0) [periplasm] + H+ [periplasm] -> AMP [cytosol] + Decanoyl-CoA (n-C10:0CoA) [cytosol] + H+ [cytosol] + Diphosphate [cytosol]
   Genes: WP_084200498.1 or WP_084200547.1 or WP_084200639.1

63. Fatty-acid-CoA thioesterase (decanoate) (FACOAE100), EC 3.1.2.2
   Decanoyl-CoA (n-C10:0CoA) + H2O -> CoA + Decanoate (n-C10:0) + H+  (cytosol)
   Genes: WP_084200502.1

64. Fatty-acid-CoA ligase (dodecanoate transport via vectoral Co-A coupling) (FACOAL120t2pp)
   ATP [cytosol] + CoA [cytosol] + Dodecanoate (n-C12:0) [periplasm] + H+ [periplasm] -> AMP [cytosol] + Dodecanoyl-CoA (n-C12:0CoA) [cytosol] + H+ [cytosol] + Diphosphate [cytosol]
   Genes: WP_084200498.1 or WP_084200547.1 or WP_084200639.1

65. Fatty-acid-CoA thioesterase (dodecanoate) (FACOAE120), EC 3.1.2.2
   Dodecanoyl-CoA (n-C12:0CoA) + H2O -> CoA + Dodecanoate (n-C12:0) + H+  (cytosol)
   Genes: WP_084200502.1

66. Fatty-acid-CoA ligase (tetradecanoate transport via vectoral Co-A coupling) (FACOAL140t2pp)
   ATP [cytosol] + CoA [cytosol] + H+ [periplasm] + Tetradecanoate (n-C14:0) [periplasm] -> AMP [cytosol] + H+ [cytosol] + Diphosphate [cytosol] + Tetradecanoyl-CoA (n-C14:0CoA) [cytosol]
   Genes: WP_084200498.1 or WP_084200547.1 or WP_084200639.1

67. Fatty-acid-CoA thioesterase (tetradecanoate) (FACOAE140), EC 3.1.2.2
   H2O + Tetradecanoyl-CoA (n-C14:0CoA) -> CoA + H+ + Tetradecanoate (n-C14:0)  (cytosol)
   Genes: WP_084198132.1 or WP_084200502.1

68. Fatty-acid-CoA ligase (tetradecenoate transport via vectoral Co-A coupling) (FACOAL141t2pp)
   ATP [cytosol] + CoA [cytosol] + H+ [periplasm] + Tetradecenoate (n-C14:1) [periplasm] -> AMP [cytosol] + H+ [cytosol] + Diphosphate [cytosol] + Tetradecenoyl-CoA (n-C14:1CoA) [cytosol]
   Genes: WP_084200498.1 or WP_084200547.1 or WP_084200639.1

69. Fatty-acid-CoA thioesterase (tetradecenoate) (FACOAE141)
   H2O + Tetradecenoyl-CoA (n-C14:1CoA) -> CoA + H+ + Tetradecenoate (n-C14:1)  (cytosol)
   Genes: WP_084200502.1

70. Fatty-acid-CoA ligase (hexadecanoate transport via vectoral Co-A coupling) (FACOAL160t2pp)
   ATP [cytosol] + CoA [cytosol] + H+ [periplasm] + Hexadecanoate (n-C16:0) [periplasm] -> AMP [cytosol] + H+ [cytosol] + Palmitoyl-CoA (n-C16:0CoA) [cytosol] + Diphosphate [cytosol]
   Genes: WP_084200498.1 or WP_084200547.1 or WP_084200639.1

71. Fatty-acid-CoA thioesterase (hexadecanoate) (FACOAE160), EC 3.1.2.22
   H2O + Palmitoyl-CoA (n-C16:0CoA) -> CoA + H+ + Hexadecanoate (n-C16:0)  (cytosol)
   Genes: WP_084198132.1 or WP_084200502.1

72. Fatty-acid-CoA ligase (hexadecenoate transport via vectoral Co-A coupling) (FACOAL161t2pp)
   ATP [cytosol] + CoA [cytosol] + H+ [periplasm] + Hexadecenoate (n-C16:1) [periplasm] -> AMP [cytosol] + H+ [cytosol] + Hexadecenoyl-CoA (n-C16:1CoA) [cytosol] + Diphosphate [cytosol]
   Genes: WP_084200498.1 or WP_084200547.1 or WP_084200639.1

73. Fatty-acid-CoA thioesterase (hexadecenoate) (FACOAE161)
   H2O + Hexadecenoyl-CoA (n-C16:1CoA) -> CoA + H+ + Hexadecenoate (n-C16:1)  (cytosol)
   Genes: WP_084198132.1 or WP_084200502.1

74. Fatty-acid-CoA ligase (octadecanoate transport via vectoral Co-A coupling) (FACOAL180t2pp)
   ATP [cytosol] + CoA [cytosol] + H+ [periplasm] + Octadecanoate (n-C18:0) [periplasm] -> AMP [cytosol] + H+ [cytosol] + Diphosphate [cytosol] + Stearoyl-CoA (n-C18:0CoA) [cytosol]
   Genes: WP_084200498.1 or WP_084200547.1 or WP_084200639.1

75. Fatty-acid-CoA thioesterase (octadecanoate) (FACOAE180), EC 3.1.2.2
   H2O + Stearoyl-CoA (n-C18:0CoA) -> CoA + H+ + Octadecanoate (n-C18:0)  (cytosol)
   Genes: WP_084200502.1

76. Fatty-acid-CoA ligase (octadecenoate transport via vectoral Co-A coupling) (FACOAL181t2pp)
   ATP [cytosol] + CoA [cytosol] + H+ [periplasm] + Octadecenoate (n-C18:1) [periplasm] -> AMP [cytosol] + H+ [cytosol] + Octadecenoyl-CoA (n-C18:1CoA) [cytosol] + Diphosphate [cytosol]
   Genes: WP_084200498.1 or WP_084200547.1 or WP_084200639.1

77. Fatty-acid-CoA thioesterase (octadecenoate) (FACOAE181)
   H2O + Octadecenoyl-CoA (n-C18:1CoA) -> CoA + H+ + Octadecenoate (n-C18:1)  (cytosol)
   Genes: WP_084200502.1

78. Fatty-acid-CoA ligase (hexanoate transport via vectoral Co-A coupling) (FACOAL60t2pp)
   ATP [cytosol] + CoA [cytosol] + H+ [periplasm] + Hexanoate (n-C6:0) [periplasm] -> AMP [cytosol] + H+ [cytosol] + Hexanoyl-CoA (n-C6:0CoA) [cytosol] + Diphosphate [cytosol]
   Genes: WP_084200498.1 or WP_084200547.1 or WP_084200639.1

79. Fatty-acid-CoA thioesterase (hexanoate) (FACOAE60)
   H2O + Hexanoyl-CoA (n-C6:0CoA) -> CoA + H+ + Hexanoate (n-C6:0)  (cytosol)
   Genes: WP_084200502.1

80. Fatty-acid-CoA ligase (octanoate transport via vectoral Co-A coupling) (FACOAL80t2pp)
   ATP [cytosol] + CoA [cytosol] + H+ [periplasm] + Octanoate (n-C8:0) [periplasm] -> AMP [cytosol] + H+ [cytosol] + Octanoyl-CoA (n-C8:0CoA) [cytosol] + Diphosphate [cytosol]
   Genes: WP_084200498.1 or WP_084200547.1 or WP_084200639.1

81. Fatty-acid-CoA thioesterase (octanoate) (FACOAE80)
   H2O + Octanoyl-CoA (n-C8:0CoA) -> CoA + H+ + Octanoate (n-C8:0)  (cytosol)
   Genes: WP_084200502.1

82. Glucosamine-1-phosphate N-acetyltransferase (G1PACT), EC 2.3.1.157
   Acetyl-CoA + D-Glucosamine 1-phosphate -> N-Acetyl-D-glucosamine 1-phosphate + CoA + H+  (cytosol)
   Genes: WP_084198125.1

83. UDP-N-acetylglucosamine diphosphorylase (UAGDP), EC 2.7.7.23
   N-Acetyl-D-glucosamine 1-phosphate + H+ + UTP -> Diphosphate + UDP-N-acetyl-D-glucosamine  (cytosol)
   Genes: WP_084198125.1

84. UDP-N-acetylglucosamine:undecaprenylphosphate N-acetylglucosamine -1-phosphate transferase (ACGAMT)
   UDP-N-acetyl-D-glucosamine + Undecaprenyl phosphate -> UMP + Undecaprenyl diphospho N-acetyl-glucosamine  (cytosol)
   Genes: WP_084197684.1

85. UDP-N-acetylglucosamine 1-carboxyvinyltransferase (UAGCVT), EC 2.5.1.7
   Phosphoenolpyruvate + UDP-N-acetyl-D-glucosamine -> Phosphate + UDP-N-acetyl-3-O-(1-carboxyvinyl)-D-glucosamine  (cytosol)
   Genes: WP_084198486.1 or WP_084200756.1

86. UDP-N-acetylenolpyruvoylglucosamine reductase (UAPGR), EC 1.3.1.98
   H+ + NADPH + UDP-N-acetyl-3-O-(1-carboxyvinyl)-D-glucosamine -> NADP+ + UDP-N-acetylmuramate  (cytosol)
   Genes: WP_084199579.1

87. UDP-N-acetylmuramoyl-L-alanine synthetase (UAMAS), EC 6.3.2.8
   L-Alanine + ATP + UDP-N-acetylmuramate -> ADP + H+ + Phosphate + UDP-N-acetylmuramoyl-L-alanine  (cytosol)
   Genes: WP_084200741.1

88. UDP-N-acetylmuramoyl-L-alanyl-D-glutamate synthetase (UAMAGS), EC 6.3.2.9
   ATP + D-Glutamate + UDP-N-acetylmuramoyl-L-alanine -> ADP + H+ + Phosphate + UDP-N-acetylmuramoyl-L-alanyl-D-glutamate  (cytosol)
   Genes: WP_084200743.1

89. UDP-N-acetylmuramoyl-L-alanyl-D-glutamyl-meso-2,6-diaminopimelate synthetase (UAAGDS), EC 6.3.2.13
   Meso-2,6-Diaminoheptanedioate + ATP + UDP-N-acetylmuramoyl-L-alanyl-D-glutamate -> ADP + H+ + Phosphate + UDP-N-acetylmuramoyl-L-alanyl-D-gamma-glutamyl-meso-2,6-diaminopimelate  (cytosol)
   Genes: WP_084200746.1

90. Glucose-1-phosphate thymidylyltransferase (G1PTT), EC 2.7.7.24
   DTTP + D-Glucose 1-phosphate + H+ -> DTDPglucose + Diphosphate  (cytosol)
   Genes: WP_084198016.1 or WP_084201016.1

91. DTDPglucose 4,6-dehydratase (TDPGDH), EC 4.2.1.46
   DTDPglucose -> DTDP-4-dehydro-6-deoxy-D-glucose + H2O  (cytosol)
   Genes: WP_084198018.1

92. DTDP-4-dehydrorhamnose 3,5-epimerase (TDPDRE), EC 5.1.3.13
   DTDP-4-dehydro-6-deoxy-D-glucose -> DTDP-4-dehydro-6-deoxy-L-mannose  (cytosol)
   Genes: WP_084198017.1

93. DTDP-4-dehydrorhamnose reductase (TDPDRR), EC 1.1.1.133
   DTDP-4-dehydro-6-deoxy-L-mannose + H+ + NADPH -> DTDP-L-rhamnose + NADP+  (cytosol)
   Genes: WP_084198019.1 or WP_084198592.1

94. Glutamine-fructose-6-phosphate transaminase (GF6PTA), EC 2.6.1.16
   D-Fructose 6-phosphate + L-Glutamine -> D-Glucosamine 6-phosphate + L-Glutamate  (cytosol)
   Genes: WP_084198126.1

95. Phosphoglucosamine mutase (PGAMT), EC 5.4.2.10
   D-Glucosamine 1-phosphate <-> D-Glucosamine 6-phosphate  (cytosol)
   Genes: WP_084200901.1

96. Myo-inositol 1-phosphatase (MI1PP), EC 3.1.3.25
   H2O + 1D-myo-Inositol 1-phosphate -> Myo-Inositol + Phosphate  (cytosol)
   Genes: WP_084198315.1 or WP_084200660.1

97. Undecaprenyl-diphosphatase (UDCPDP)
   H2O + Undecaprenyl diphosphate -> H+ + Phosphate + Undecaprenyl phosphate  (cytosol)
   Genes: WP_066057012.1

98. Undecaprenyl-diphosphatase (periplasm) (UDCPDPpp)
   H2O + Undecaprenyl diphosphate -> H+ + Phosphate + Undecaprenyl phosphate  (periplasm)
   Genes: WP_066057012.1

99. UDPgalactopyranose mutase (UDPGALM), EC 5.4.99.9
   UDPgalactose -> UDP-D-galacto-1,4-furanose  (cytosol)
   Genes: WP_066053745.1

100. UDPglucose 6-dehydrogenase (UDPGD), EC 1.1.1.22
   H2O + 2 NAD+ + UDPglucose -> 3 H+ + 2 NADH + UDP-D-glucuronate  (cytosol)
   Genes: WP_084200517.1

101. GDP-mannose phyrophosphatase (GDPMNP), EC 3.6.1.21
   GDP-D-mannose + H2O -> GMP + 2 H+ + D-Mannose 1-phosphate  (cytosol)

102. Mannose-1-phosphate guanylyltransferase (GDP) (MAN1PT2), EC 2.7.7.22
   GDP + H+ + D-Mannose 1-phosphate -> GDP-D-mannose + Phosphate  (cytosol)
   Genes: WP_084198516.1